AGORA2 Fusobacterium varium ATCC 27725: Glycine, serine, alanine, and threonine metabolism
Organism: Fusobacterium varium ATCC 27725
16 reactions and 16 genes.

1. L-2-amino-3-oxobutanoate decarboxylation (spontaneous), EC 1.1.1.381
   L-2-amino-3-oxobutanoic acid + H+ → ammonioacetone + CO2  (cytosol)

2. aminopropanol dehydrogenase, EC 1.1.1.75
   ammonioacetone + H+ + NADH → 1-Aminopropan-2-ol + NAD+  (cytosol)

3. aspartate kinase, irreversible
   L-aspartate + ATP → 4-Phospho-L-aspartate + ADP  (cytosol)
   Genes: 469618.3.2575.peg

4. aspartate-semialdehyde dehydrogenase, EC 1.2.1.11
   L-Aspartate 4-semialdehyde + NADP+ + phosphate ⇌ 4-Phospho-L-aspartate + H+ + NADPH  (cytosol)
   Genes: 469618.3.2576_2.peg or 469618.3.2647_2.peg

5. Choline sulfate sulfohydrolase, EC 3.1.6.6
   Choline sulfate + H2O → Choline + H+ + sulfate  (cytosol)
   Genes: 469618.3.peg.1208 or 469618.3.peg.2471

6. homoserine dehydrogenase (NADH), EC 1.1.1.3
   L-homoserine + NAD+ ⇌ L-Aspartate 4-semialdehyde + H+ + NADH  (cytosol)
   Genes: 469618.3.2574.peg

7. homoserine dehydrogenase (NADPH), EC 1.1.1.3
   L-homoserine + NADP+ ⇌ L-Aspartate 4-semialdehyde + H+ + NADPH  (cytosol)
   Genes: 469618.3.2574.peg

8. homoserine kinase, EC 2.7.1.39
   ATP + L-homoserine → ADP + H+ + O-phosphonato-L-homoserine(2-)  (cytosol)
   Genes: 469618.3.2571_6.peg

9. Threonine Synthase, EC 4.2.3.1
   H2O + O-phosphonato-L-homoserine(2-) → phosphate + L-threonine  (cytosol)
   Genes: 469618.3.2572.peg or 469618.3.2573.peg

10. Threonine aldolase
   L-threonine → Acetaldehyde + Glycine  (cytosol)
   Genes: 469618.3.2960.peg

11. Glycine Hydroxymethyltransferase, Reversible, EC 2.1.2.1
   L-serine + 5,6,7,8-Tetrahydrofolate ⇌ Glycine + H2O + 5,10-Methylenetetrahydrofolate  (cytosol)
   Genes: 469618.3.279.peg

12. L-Threonine Deaminase, EC 4.3.1.19
   L-threonine → 2-Oxobutanoate + Ammonium  (cytosol)
   Genes: 469618.3.1412_2.peg or 469618.3.895_2.peg

13. 2-Oxobutanoate Dehydrogenase, Cytosolic
   2-Oxobutanoate + CoA + NAD+ → CO2 + NADH + Propanoyl-CoA  (cytosol)

14. Phosphoserine Phosphatase (L-Serine), EC 3.1.3.3
   H2O + O-Phospho-L-serine → phosphate + L-serine  (cytosol)
   Genes: 469618.3.132_4.peg

15. serine-pyruvate aminotransferase, EC 2.6.1.51
   Pyruvate + L-serine ⇌ L-alanine + 3-hydroxypyruvate  (cytosol)
   Genes: 469618.3.peg.134

16. d_Serine deaminase, EC 4.3.1.18
   D-serine → Ammonium + Pyruvate  (cytosol)
   Genes: 469618.3.peg.877